Oxidative phosphorylation in Colletotrichum fioriniae PJ7

Class: Energy metabolism. Proteins placed by automatic annotation (unreviewed entries).

Other members. Genes: CFIO01_07952 (A0A010R423), CFIO01_07060 (A0A010R7G4), CFIO01_09534 (A0A010SAD8)
